L-homocysteine biosynthesis in Nitrobacter winogradskyi Nb-255

Class: Amino-acid biosynthesis. Proteins placed by automatic annotation (unreviewed entries).

Sub-pathway: L-homocysteine from S-adenosyl-L-homocysteine
Step 1 of 1: adenosylhomocysteinase (EC 3.13.2.1). Genes: ahcY (Nwi_2377, Q3SQ10)
  S-adenosyl-L-homocysteine + H2O = L-homocysteine + adenosine [RHEA:21708]
